# Solute transport > carrier-mediated transport > DMT superfamily > NST-TPT group > nucleotide sugar transporter (UTR1/5)

Organism: Physcomitrium patens
Source: MapMan bin assignment (MapMan store resource 542)

Genes assigned to this bin (6):
- pp3c24_8610v3.1
- pp3c2_15920v3.1
- pp3c11_9530v3.1
- pp3c14_24680v3.1
- pp3c8_12150v3.1
- pp3c2_31960v3.1

Identifier: 24.2.1.1.5
Parent bin: Solute transport > carrier-mediated transport > DMT superfamily > NST-TPT group
